# Protein translocation > chloroplast

Organism: Tarenaya hassleriana
Source: MapMan bin assignment (PLAZA 5.0)

Protein translocation > chloroplast > outer envelope insertion system (2):
- THA.LOC104807416
- THA.LOC104804301

Protein translocation > chloroplast > outer envelope TOC translocation system (13):
- THA.LOC104812418
- THA.LOC104804335
- THA.LOC104818615
- THA.LOC104825917
- THA.LOC104811021
- THA.LOC104810757
- THA.LOC104799432
- THA.LOC104820265
- THA.LOC104807274
- THA.LOC104820350
- THA.LOC104801264
- THA.LOC104823124
- THA.LOC104816490

Protein translocation > chloroplast > inner envelope TIC translocation system (21):
THA.LOC104799548, THA.LOC104800353, THA.LOC104801019, THA.LOC104801187, THA.LOC104801534, THA.LOC104802933, THA.LOC104802935, THA.LOC104803608, THA.LOC104804433, THA.LOC104804509, THA.LOC104806414, THA.LOC104808679, THA.LOC104810900, THA.LOC104812371, THA.LOC104813021, THA.LOC104816184, THA.LOC104817967, THA.LOC104819890, THA.LOC104820962, THA.LOC104821420, THA.LOC104827189

Protein translocation > chloroplast > inner envelope Sec2 post-import insertion system (4):
THA.LOC104807801, THA.LOC104801325, THA.LOC104817518, THA.LOC104812087

Protein translocation > chloroplast > thylakoid membrane Sec1 translocation system (4):
- THA.LOC104801325
- THA.LOC104803027
- THA.LOC104803512
- THA.LOC104822268

Protein translocation > chloroplast > thylakoid membrane Tat translocation system (4):
THA.LOC104805049, THA.LOC104805820, THA.LOC104821674, THA.LOC104825106

Protein translocation > chloroplast > thylakoid membrane SRP insertion system (8):
THA.LOC104826945 THA.LOC104819993 THA.LOC104807763 THA.LOC104798778 THA.LOC104804083 THA.LOC104817279 THA.LOC104803919 THA.LOC104801522

Identifier: 23.1
Parent bin: Protein translocation
Child terms with annotated genes: Protein translocation > chloroplast > outer envelope insertion system (2); Protein translocation > chloroplast > outer envelope TOC translocation system (13); Protein translocation > chloroplast > inner envelope TIC translocation system (21); Protein translocation > chloroplast > inner envelope Sec2 post-import insertion system (4); Protein translocation > chloroplast > thylakoid membrane Sec1 translocation system (4); Protein translocation > chloroplast > thylakoid membrane Tat translocation system (4); Protein translocation > chloroplast > thylakoid membrane SRP insertion system (8)
